Organism: Suttonella indologenes. Proteins placed by automatic annotation (unreviewed entries).

Sub-pathway: betaine from betaine aldehyde
Step 1 of 1: betaine-aldehyde dehydrogenase (EC 1.2.1.8); choline dehydrogenase (EC 1.1.99.1). Genes: betA (NCTC10717_01749, A0A380MZM1)
  betaine aldehyde + NAD(+) + H2O = glycine betaine + NADH + 2 H(+) [RHEA:15305]
  choline + A = betaine aldehyde + AH2 [RHEA:17433]
Step 1 of 1: betaine-aldehyde dehydrogenase (EC 1.2.1.8). Genes: betB (NCTC10717_01748, A0A380MZN9)
  betaine aldehyde + NAD(+) + H2O = glycine betaine + NADH + 2 H(+) [RHEA:15305]
  betaine aldehyde + NADP(+) + H2O = glycine betaine + NADPH + 2 H(+) [RHEA:30067]

Pathway: betaine biosynthesis via choline pathway (amine and polyamine biosynthesis) in Suttonella indologenes.
